A KEGG organism pathway
Organism: Parvimonas micra (Prokaryotes > Bacteria > other Bacillota > Parvimonas)
The steps and any description are KEGG's general ones. This genome's genes are matched to them by orthology.

Reaction sequence 1
Step 1: Pyruvate + Thiamin diphosphate => 2-(alpha-Hydroxyethyl)thiamine diphosphate. Pyruvate + Thiamin diphosphate <=> 2-(alpha-Hydroxyethyl)thiamine diphosphate + CO2 (R00014, EC 1.2.4.1). Catalysed by pyruvate dehydrogenase E1 component subunit alpha: NW74_05180; pyruvate dehydrogenase E1 component subunit beta: NW74_05175.
Step 2: 2-(alpha-Hydroxyethyl)thiamine diphosphate + Enzyme N6-(lipoyl)lysine <=> [Dihydrolipoyllysine-residue acetyltransferase] S-acetyldihydrolipoyllysine + Thiamin diphosphate (R03270, EC 1.2.4.1). Catalysed by pyruvate dehydrogenase E1 component subunit alpha: NW74_05180; pyruvate dehydrogenase E1 component subunit beta: NW74_05175.
Step 3: [Dihydrolipoyllysine-residue acetyltransferase] S-acetyldihydrolipoyllysine <=> Acetyl-CoA + Enzyme N6-(dihydrolipoyl)lysine. Acetyl-CoA + Enzyme N6-(dihydrolipoyl)lysine <=> CoA + [Dihydrolipoyllysine-residue acetyltransferase] S-acetyldihydrolipoyllysine (R02569, EC 2.3.1.12). Catalysed by pyruvate dehydrogenase E2 component (dihydrolipoyllysine-residue acetyltransferase): NW74_05170.
  Alternative to steps 1-3: Pyruvate => Acetyl-CoA. Pyruvate + CoA + NAD+ <=> Acetyl-CoA + CO2 + NADH + H+ (R00209, EC 1.2.1.104). Catalysed by pyruvate dehydrogenase E1 component subunit alpha: NW74_05180; pyruvate dehydrogenase E1 component subunit beta: NW74_05175; dihydrolipoyl dehydrogenase: NW74_01935, NW74_05165; pyruvate dehydrogenase E2 component (dihydrolipoyllysine-residue acetyltransferase): NW74_05170.
Step 4: Enzyme N6-(dihydrolipoyl)lysine <=> Enzyme N6-(lipoyl)lysine. Enzyme N6-(dihydrolipoyl)lysine + NAD+ <=> Enzyme N6-(lipoyl)lysine + NADH + H+ (R07618, EC 1.8.1.4). Catalysed by dihydrolipoyl dehydrogenase: NW74_01935, NW74_05165.

Reaction sequence 2
Step 1: Acetyl-CoA <=> Acetyl phosphate. Acetyl-CoA + Orthophosphate <=> CoA + Acetyl phosphate (R00230, EC 2.3.1.8). Catalysed by phosphate acetyltransferase: NW74_00275.
Step 2: Acetyl phosphate <=> Acetate. ATP + Acetate <=> ADP + Acetyl phosphate (R00315, EC 2.7.2.1). Catalysed by acetate kinase: NW74_02090.

Further reactions
  Pyruvate <=> Phosphoenolpyruvate. ATP + Pyruvate + Orthophosphate <=> AMP + Phosphoenolpyruvate + Diphosphate (R00206, EC 2.7.9.1). Catalysed by pyruvate, orthophosphate dikinase: NW74_01545.
  Phosphoenolpyruvate => Pyruvate. ATP + Pyruvate <=> ADP + Phosphoenolpyruvate (R00200, EC 2.7.1.40). Catalysed by pyruvate kinase: NW74_04255.
  Acetyl-CoA + Formate <=> Pyruvate. Acetyl-CoA + Formate <=> CoA + Pyruvate (R00212, EC 2.3.1.54). Catalysed by formate C-acetyltransferase: NW74_00655.
  (S)-Malate <=> Pyruvate. (S)-Malate + NAD+ <=> Pyruvate + CO2 + NADH + H+ (R00214, EC 1.1.1.38). Catalysed by malate dehydrogenase (oxaloacetate-decarboxylating): NW74_06965.
  Acetyl-CoA => Malonyl-CoA. ATP + Acetyl-CoA + HCO3- <=> ADP + Orthophosphate + Malonyl-CoA (R00742, EC 6.4.1.2). Catalysed by acetyl-CoA carboxylase, biotin carboxylase subunit: NW74_06760; acetyl-CoA carboxylase carboxyl transferase subunit alpha: NW74_06750; acetyl-CoA carboxylase carboxyl transferase subunit beta: NW74_06755; acetyl-CoA carboxylase biotin carboxyl carrier protein: NW74_06765.
  Phosphoenolpyruvate => Pyruvate. Nucleoside triphosphate + Pyruvate <=> NDP + Phosphoenolpyruvate (R02320, EC 2.7.1.40). Catalysed by pyruvate kinase: NW74_04255.
  (S)-Malate <=> Fumarate. (S)-Malate <=> Fumarate + H2O (R01082, EC 4.2.1.2). Catalysed by fumarate hydratase, class II: NW74_00435.
  Acetaldehyde <=> Acetate. Acetaldehyde + NAD+ + H2O <=> Acetate + NADH + H+ (R00710, EC 1.2.1.3). Catalysed by aldehyde dehydrogenase (NAD+): NW74_01695.
  Ethanol <=> Acetaldehyde. Ethanol + NAD+ <=> Acetaldehyde + NADH + H+ (R00754, EC 1.1.1.1). Catalysed by alcohol dehydrogenase, propanol-preferring: adhP (NW74_00650).
  (R)-S-Lactoylglutathione => (R)-Lactate. (R)-S-Lactoylglutathione + H2O <=> Glutathione + (R)-Lactate (R01736, EC 3.1.2.6). Catalysed by hydroxyacylglutathione hydrolase: NW74_01690, NW74_03580.

Name of this pathway: Pyruvate metabolism - Parvimonas micra
KEGG pathway pmic00620
Class: Metabolism > Carbohydrate metabolism

Modules complete in this genome
  Phosphate acetyltransferase-acetate kinase pathway, acetyl-CoA => acetate (M00579)
  Pyruvate oxidation, pyruvate => acetyl-CoA (M00307)
